A KEGG organism pathway
Organism: Candidatus Nitrospira kreftii (Prokaryotes > Bacteria > Nitrospirota > Nitrospira)
The steps and any description are KEGG's general ones. This genome's genes are matched to them by orthology.

Reaction sequence 1
Step 1: GTP => Formamidopyrimidine nucleoside triphosphate. GTP + H2O <=> Formamidopyrimidine nucleoside triphosphate (R00428, EC 3.5.4.16). Catalysed by GTP cyclohydrolase IA: Nkreftii_000020.
Step 2: Formamidopyrimidine nucleoside triphosphate => 2,5-Diaminopyrimidine nucleoside triphosphate. Formamidopyrimidine nucleoside triphosphate + H2O <=> 2,5-Diaminopyrimidine nucleoside triphosphate + Formate (R05046, EC 3.5.4.16). Catalysed by GTP cyclohydrolase IA: Nkreftii_000020.
Step 3: 2,5-Diaminopyrimidine nucleoside triphosphate <=> 2,5-Diamino-6-(5'-triphosphoryl-3',4'-trihydroxy-2'-oxopentyl)-amino-4-oxopyrimidine (R05048, EC 3.5.4.16). Catalysed by GTP cyclohydrolase IA: Nkreftii_000020.
Step 4: 2,5-Diamino-6-(5'-triphosphoryl-3',4'-trihydroxy-2'-oxopentyl)-amino-4-oxopyrimidine => 7,8-Dihydroneopterin 3'-triphosphate. 7,8-Dihydroneopterin 3'-triphosphate + H2O <=> 2,5-Diamino-6-(5'-triphosphoryl-3',4'-trihydroxy-2'-oxopentyl)-amino-4-oxopyrimidine (R04639, EC 3.5.4.16). Catalysed by GTP cyclohydrolase IA: Nkreftii_000020.
Step 5: 7,8-Dihydroneopterin 3'-triphosphate => 6-Carboxy-5,6,7,8-tetrahydropterin. 7,8-Dihydroneopterin 3'-triphosphate + H2O <=> 6-Carboxy-5,6,7,8-tetrahydropterin + Acetaldehyde + Triphosphate (R09959, EC 4.1.2.50). Catalysed by 6-pyruvoyltetrahydropterin/6-carboxytetrahydropterin synthase: Nkreftii_000019, Nkreftii_000350.
Step 6: 6-Carboxy-5,6,7,8-tetrahydropterin => 7-Carboxy-7-carbaguanine. 6-Carboxy-5,6,7,8-tetrahydropterin <=> 7-Carboxy-7-carbaguanine + Ammonia (R10002, EC 4.3.99.3). Catalysed by 7-carboxy-7-deazaguanine synthase: Nkreftii_004112.
Step 7: 7-Carboxy-7-carbaguanine => 7-Cyano-7-carbaguanine. 2 ATP + Ammonia + 7-Carboxy-7-carbaguanine <=> 2 AMP + 2 Diphosphate + 7-Cyano-7-carbaguanine (R09978, EC 6.3.4.20). Catalysed by 7-cyano-7-deazaguanine synthase: Nkreftii_002468.
Step 8: 7-Cyano-7-carbaguanine => 7-Aminomethyl-7-carbaguanine. 7-Aminomethyl-7-carbaguanine + 2 NADP+ <=> 7-Cyano-7-carbaguanine + 2 NADPH + 2 H+ (R07605, EC 1.7.1.13). Catalysed by 7-cyano-7-deazaguanine reductase: Nkreftii_000968.

Reaction sequence 2
Step 1: GTP => (8S)-3',8-Cyclo-7,8-dihydroguanosine 5'-triphosphate. GTP + S-Adenosyl-L-methionine + Reduced acceptor <=> (8S)-3',8-Cyclo-7,8-dihydroguanosine 5'-triphosphate + 5'-Deoxyadenosine + L-Methionine + Acceptor (R09394, EC 4.1.99.22). Catalysed by GTP 3',8-cyclase: Nkreftii_002380.
Step 2: (8S)-3',8-Cyclo-7,8-dihydroguanosine 5'-triphosphate => Precursor Z. (8S)-3',8-Cyclo-7,8-dihydroguanosine 5'-triphosphate + H2O <=> Precursor Z + Diphosphate (R11372, EC 4.6.1.17). Catalysed by cyclic pyranopterin monophosphate synthase: Nkreftii_002382.
Step 3: Precursor Z => Molybdopterin. Precursor Z + 2 Thiocarboxy-[sulfur-carrier protein] <=> Molybdopterin + 2 Sulfur-carrier protein (R09395, EC 2.8.1.12). Catalysed by MoaE-MoaD fusion protein: Nkreftii_002381.
Step 4: Molybdopterin => Adenylated molybdopterin. ATP + Molybdopterin <=> Diphosphate + Adenylated molybdopterin (R09726, EC 2.7.7.75). Catalysed by molybdopterin adenylyltransferase: Nkreftii_001828.
Step 5: Adenylated molybdopterin => Molybdoenzyme molybdenum cofactor. Adenylated molybdopterin + Molybdate <=> Molybdoenzyme molybdenum cofactor + AMP + H2O (R09735, EC 2.10.1.1). Catalysed by molybdopterin molybdotransferase: Nkreftii_002917.

Reaction sequence 3 (genes listed for only part of it)
Step 1: GTP => Formamidopyrimidine nucleoside triphosphate. Reaction R00428 (Nkreftii_000020), as in step 1 of reaction sequence 1.
Step 2: Formamidopyrimidine nucleoside triphosphate => 2,5-Diaminopyrimidine nucleoside triphosphate. Reaction R05046 (Nkreftii_000020), as in step 2 of reaction sequence 1.
Step 3: 2,5-Diaminopyrimidine nucleoside triphosphate => 2,5-Diamino-6-(5'-triphosphoryl-3',4'-trihydroxy-2'-oxopentyl)-amino-4-oxopyrimidine. Reaction R05048 (Nkreftii_000020), as in step 3 of reaction sequence 1.
Step 4: 2,5-Diamino-6-(5'-triphosphoryl-3',4'-trihydroxy-2'-oxopentyl)-amino-4-oxopyrimidine => 7,8-Dihydroneopterin 3'-triphosphate. Reaction R04639 (Nkreftii_000020), as in step 4 of reaction sequence 1.
Step 5: 7,8-Dihydroneopterin 3'-triphosphate => Dihydroneopterin phosphate. Reaction R04638. No gene is listed for this step.
Step 6: Dihydroneopterin phosphate => 7,8-Dihydroneopterin. Reaction R04621. No gene is listed for this step.
* Alternative to steps 5-6: 7,8-Dihydroneopterin 3'-triphosphate => 7,8-Dihydroneopterin. 7,8-Dihydroneopterin 3'-triphosphate + 3 H2O <=> 7,8-Dihydroneopterin + 3 Orthophosphate (R04620, EC 3.1.3.1). Catalysed by alkaline phosphatase D: Nkreftii_003103.
Step 7: 7,8-Dihydroneopterin => 6-(Hydroxymethyl)-7,8-dihydropterin. Reaction R03504. No gene is listed for this step.
Step 8: 6-(Hydroxymethyl)-7,8-dihydropterin => 6-Hydroxymethyl-7,8-dihydropterin diphosphate. ATP + 6-(Hydroxymethyl)-7,8-dihydropterin <=> AMP + 6-Hydroxymethyl-7,8-dihydropterin diphosphate (R03503, EC 2.7.6.3). Catalysed by 2-amino-4-hydroxy-6-hydroxymethyldihydropteridine diphosphokinase: Nkreftii_003735.
Step 9: From the product of step 7: 6-(Hydroxymethyl)-7,8-dihydropterin => Dihydropteroate. 6-(Hydroxymethyl)-7,8-dihydropterin + 4-Aminobenzoate <=> Dihydropteroate + H2O (R03066, EC 2.5.1.15). Catalysed by dihydropteroate synthase: Nkreftii_001864.
Step 10: From the product of step 8: 6-Hydroxymethyl-7,8-dihydropterin diphosphate => Dihydropteroate. 6-Hydroxymethyl-7,8-dihydropterin diphosphate + 4-Aminobenzoate <=> Diphosphate + Dihydropteroate (R03067, EC 2.5.1.15). Catalysed by dihydropteroate synthase: Nkreftii_001864.
Step 11: Dihydropteroate => Dihydrofolate. ATP + Dihydropteroate + L-Glutamate <=> ADP + Orthophosphate + Dihydrofolate (R02237, EC 6.3.2.12, 6.3.2.17). Catalysed by dihydrofolate synthase / folylpolyglutamate synthase: Nkreftii_002377.
Step 12: Dihydrofolate <=> Tetrahydrofolate. Reaction R00936 or R00939. No gene is listed for this step.

Further reactions
* GTP => 2,5-Diamino-6-(5-phospho-D-ribosylamino)pyrimidin-4(3H)-one. GTP + 4 H2O <=> Formate + 2,5-Diamino-6-(5-phospho-D-ribosylamino)pyrimidin-4(3H)-one + 2 Orthophosphate (R00425, EC 3.5.4.25). Catalysed by 3,4-dihydroxy 2-butanone 4-phosphate synthase / GTP cyclohydrolase II: Nkreftii_000998.
* 7,8-Dihydroneopterin 3'-triphosphate => 6-Pyruvoyltetrahydropterin. 7,8-Dihydroneopterin 3'-triphosphate <=> 6-Pyruvoyltetrahydropterin + Triphosphate (R04286, EC 4.2.3.12). Catalysed by 6-pyruvoyltetrahydropterin/6-carboxytetrahydropterin synthase: Nkreftii_000019, Nkreftii_000350.
* Tetrahydrofolate <=> THF-L-glutamate. ATP + Tetrahydrofolate + L-Glutamate <=> ADP + Orthophosphate + THF-L-glutamate (R00942, EC 6.3.2.17). Catalysed by dihydrofolate synthase / folylpolyglutamate synthase: Nkreftii_002377.
* 4a-Hydroxytetrahydrobiopterin => Dihydrobiopterin. 4a-Hydroxytetrahydrobiopterin <=> Dihydrobiopterin + H2O (R04734, EC 4.2.1.96). Catalysed by 4a-hydroxytetrahydrobiopterin dehydratase: Nkreftii_000537.
* Chorismate => 4-Amino-4-deoxychorismate. Chorismate + 2 L-Glutamine + H2O <=> 4-Amino-4-deoxychorismate + 2 L-Glutamate + Ammonia (R12939, EC 2.6.1.123). Catalysed by 4-amino-4-deoxychorismate synthase (2-amino-4-deoxychorismate-forming) component I: Nkreftii_000442.
* THF-polyglutamate <=> THF-polyglutamate. ATP + THF-polyglutamate(n) + L-Glutamate <=> ADP + Orthophosphate + THF-polyglutamate(n+1) (R04241, EC 6.3.2.17). Catalysed by dihydrofolate synthase / folylpolyglutamate synthase: Nkreftii_002377.

Compounds on the reference map, across all species
GTP; Tetrahydrofolate; 5-Phospho-alpha-D-ribose 1-diphosphate; 4-Hydroxybenzoate; Chorismate; Glycolaldehyde; Dihydrobiopterin; Tetrahydrobiopterin; Dihydrofolate; Folate; 4-Aminobenzoate; Sepiapterin; Dihydropteroate; 5,6,7,8-Tetrahydromethanopterin; 6-(Hydroxymethyl)-7,8-dihydropterin; 2,5-Diamino-6-(5-phospho-D-ribosylamino)pyrimidin-4(3H)-one; Pyrimidodiazepine; 7,8-Dihydrobiopterin; THF-polyglutamate; 6-Pyruvoyltetrahydropterin; 6-Lactoyl-5,6,7,8-tetrahydropterin; 6-Hydroxymethyl-7,8-dihydropterin diphosphate; 7,8-Dihydroneopterin; 7,8-Dihydroneopterin 3'-triphosphate; Formamidopyrimidine nucleoside triphosphate; 2,5-Diaminopyrimidine nucleoside triphosphate; Molybdopterin; Dihydroneopterin phosphate; Neopterin; 7,8-Dihydromethanopterin; 2,5-Diamino-6-(5'-triphosphoryl-3',4'-trihydroxy-2'-oxopentyl)-amino-4-oxopyrimidine; Biopterin; THF-L-glutamate; 4-Amino-4-deoxychorismate; 4a-Hydroxytetrahydrobiopterin; 7-Cyano-7-carbaguanine; 7-Aminomethyl-7-carbaguanine; Molybdoenzyme molybdenum cofactor; Precursor Z; Tetrahydrosarcinapterin; Adenylated molybdopterin; Guanylyl molybdenum cofactor; 6-Carboxy-5,6,7,8-tetrahydropterin; 7-Carboxy-7-carbaguanine; L-threo-Tetrahydrobiopterin; 4-(beta-D-Ribofuranosyl)aniline 5'-phosphate; N-[(7,8-Dihydropterin-6-yl)methyl]-4-(beta-D-ribofuranosyl)aniline 5'-phosphate; 7,8-Dihydroneopterin 2'-phosphate; 7,8-Dihydroneopterin 2',3'-cyclic phosphate; 5,6,7,8-Tetrahydromonapterin; 7,8-Dihydromonapterin; 7,8-Dihydroxanthopterin; 7,8-Dihydromonapterin 3'-triphosphate; 4-(beta-D-Ribofuranosyl)phenol 5'-phosphate; (8S)-3',8-Cyclo-7,8-dihydroguanosine 5'-triphosphate; Cytidylyl molybdenum cofactor; Thio-molybdenum cofactor; 6-(1'-Hydroxy-2'-oxopropyl)-tetrahydropterin

Name of this pathway: Folate biosynthesis - Candidatus Nitrospira kreftii
KEGG pathway nkf00790
Class: Metabolism > Metabolism of cofactors and vitamins

Modules complete in this genome
* Molybdenum cofactor biosynthesis, GTP => molybdenum cofactor (M00880)
* PreQ1 biosynthesis, GTP => 7-Aminomethyl-7-deazaguanine (M00988)

Related pathways
* Purine metabolism; Benzoate degradation; Phenylalanine, tyrosine and tryptophan biosynthesis; One carbon pool by folate; Methane metabolism
